Organism: Treponema saccharophilum DSM 2985. Proteins placed by automatic annotation (unreviewed entries).

Member: galactokinase (EC 2.7.1.6). Genes: galK (TresaDRAFT_1687, H7EKN0)
  alpha-D-galactose + ATP = alpha-D-galactose 1-phosphate + ADP + H(+) [RHEA:13553]
Member: UDP-glucose--hexose-1-phosphate uridylyltransferase (EC 2.7.7.12). Genes: galT (TresaDRAFT_1685, H7EKM8)
  alpha-D-galactose 1-phosphate + UDP-alpha-D-glucose = alpha-D-glucose 1-phosphate + UDP-alpha-D-galactose [RHEA:13989]
Member: UDP-glucose 4-epimerase (EC 5.1.3.2). Genes: TresaDRAFT_2799 (H7EH00)
  UDP-alpha-D-glucose = UDP-alpha-D-galactose [RHEA:22168]

Pathway: galactose metabolism (carbohydrate metabolism) in Treponema saccharophilum DSM 2985.
